Lysine biosynthesis in Legionella spiritensis Mt St Helens 9
Subsystem of EMBL GEMs Legionella spiritensis Mt St Helens 9, a genome-scale metabolic model of Legionella spiritensis Mt St Helens 9. It holds 3 reactions and 2 genes.
The model file names no subsystems; reactions are grouped by the subsystem or pathway that their identifiers have in BiGG, VMH, KEGG or MetaCyc, so a group may be only a fragment of its pathway.

reaction | equation | compartment | EC | gene rule | PMID
THPAT: L-2,3,4,5-tetrahydrodipicolinate N2-acetyltransferase | Acetyl-CoA + H2O + 2,3,4,5-Tetrahydrodipicolinate => Coenzyme A + N-Acetyl-L-2-amino-6-oxopimelate | cytosol | 2.3.1.89 | WP_058483791.1 | -
ADAPAT: E N-acetyl-L,L-diaminopimelate aminotransferase | L-Glutamate + N-Acetyl-L-2-amino-6-oxopimelate <=> 2-Oxoglutarate + N6-Acetyl-LL-2,6-diaminoheptanedioate | cytosol | 2.6.1.- | WP_058482010.1 | -
DAPDA: N-acetyl-L,L-diaminopimelate deacetylase | H2O + N6-Acetyl-LL-2,6-diaminoheptanedioate <=> LL-2,6-Diaminoheptanedioate + Acetate | cytosol | 3.5.1.47 | - | -

Genes: WP_058482010.1, WP_058483791.1